Pyridoxal 5'-phosphate biosynthesis in Halorubrum distributum JCM 9100

Class: Cofactor biosynthesis. Proteins placed by automatic annotation (unreviewed entries).

Member: pyridoxal 5'-phosphate synthase (glutamine hydrolyzing) (EC 4.3.3.6). Genes: pdxS (C465_06983, M0EPF2)
  aldehydo-D-ribose 5-phosphate + D-glyceraldehyde 3-phosphate + L-glutamine = pyridoxal 5'-phosphate + L-glutamate + phosphate + 3 H2O + H(+) [RHEA:31507]
Member: pyridoxal 5'-phosphate synthase (glutamine hydrolyzing) (EC 4.3.3.6); glutaminase (EC 3.5.1.2). Genes: pdxT (C465_13285, M0ED40)
  aldehydo-D-ribose 5-phosphate + D-glyceraldehyde 3-phosphate + L-glutamine = pyridoxal 5'-phosphate + L-glutamate + phosphate + 3 H2O + H(+) [RHEA:31507]
  L-glutamine + H2O = L-glutamate + NH4(+) [RHEA:15889]
